# Vesicle trafficking > post-Golgi trafficking > vesicle tethering > RAB-GTPase activities

Organism: Utricularia gibba
Source: MapMan bin assignment (PLAZA 5.0)

Vesicle trafficking > post-Golgi trafficking > vesicle tethering > RAB-GTPase activities > A-class RAB GTPase (15):
- unitig_736.g22577
- unitig_26.g9953
- unitig_578.g16339
- unitig_736.g22295
- unitig_0.g1378
- unitig_46.g18410
- unitig_748.g7604
- unitig_61.g26449
- unitig_747.g21273
- unitig_899.g15082
- unitig_37.g12861
- unitig_748.g6990
- unitig_749.g13961
- unitig_21.g20213
- unitig_746.g26828

Vesicle trafficking > post-Golgi trafficking > vesicle tethering > RAB-GTPase activities > B-class RAB GTPase (3):
- unitig_0.g1595
- unitig_21.g20241
- unitig_748.g6972

Vesicle trafficking > post-Golgi trafficking > vesicle tethering > RAB-GTPase activities > C-class RAB GTPase (5):
- unitig_27.g25383
- unitig_52.g17542
- unitig_578.g15788
- unitig_62.g23523
- unitig_8.g4117

Vesicle trafficking > post-Golgi trafficking > vesicle tethering > RAB-GTPase activities > D-class RAB GTPase (4):
unitig_52.g17772, unitig_46.g18761, unitig_0.g2512, unitig_62.g23920

Vesicle trafficking > post-Golgi trafficking > vesicle tethering > RAB-GTPase activities > E-class RAB GTPase (4):
unitig_21.g21053 unitig_0.g1552 unitig_747.g22024 unitig_744.g24662

Vesicle trafficking > post-Golgi trafficking > vesicle tethering > RAB-GTPase activities > F-class RAB GTPase (3):
- unitig_0.g2637
- unitig_32.g10732
- unitig_8.g4659

Vesicle trafficking > post-Golgi trafficking > vesicle tethering > RAB-GTPase activities > G-class RAB GTPase (5):
unitig_26.g10247, unitig_8.g3569, unitig_0.g2070, unitig_744.g24090, unitig_22.g6860

Vesicle trafficking > post-Golgi trafficking > vesicle tethering > RAB-GTPase activities > H-class RAB GTPase (5):
unitig_27.g25356, unitig_750.g28403, unitig_26.g8862, unitig_699.g19583, unitig_28.g29439

Identifier: 22.3.4.1
Parent bin: Vesicle trafficking > post-Golgi trafficking > vesicle tethering
Child terms with annotated genes: Vesicle trafficking > post-Golgi trafficking > vesicle tethering > RAB-GTPase activities > A-class RAB GTPase (15); Vesicle trafficking > post-Golgi trafficking > vesicle tethering > RAB-GTPase activities > B-class RAB GTPase (3); Vesicle trafficking > post-Golgi trafficking > vesicle tethering > RAB-GTPase activities > C-class RAB GTPase (5); Vesicle trafficking > post-Golgi trafficking > vesicle tethering > RAB-GTPase activities > D-class RAB GTPase (4); Vesicle trafficking > post-Golgi trafficking > vesicle tethering > RAB-GTPase activities > E-class RAB GTPase (4); Vesicle trafficking > post-Golgi trafficking > vesicle tethering > RAB-GTPase activities > F-class RAB GTPase (3); Vesicle trafficking > post-Golgi trafficking > vesicle tethering > RAB-GTPase activities > G-class RAB GTPase (5); Vesicle trafficking > post-Golgi trafficking > vesicle tethering > RAB-GTPase activities > H-class RAB GTPase (5)
